Pathway: Aminobenzoate degradation - Lactiplantibacillus pentosus
KEGG pathway lpg00627
Organism: Lactiplantibacillus pentosus (Prokaryotes > Bacteria > Bacilli > Lactiplantibacillus)
Projected from a reference pathway through KEGG orthologs, so not all of it need apply to this organism.
Class: Metabolism > Xenobiotics biodegradation and metabolism

[Reactions]
  Benzoyl phosphate => Benzoate. Benzoyl phosphate + H2O <=> Benzoate + Orthophosphate (R01421, EC 3.6.1.7). Catalysed by acylphosphatase: BB562_09625.
  Gallate => 1,2,3-Trihydroxybenzene. Gallate <=> 1,2,3-Trihydroxybenzene + CO2 (R03247, EC 4.1.1.59). Catalysed by gallate decarboxylase subunit C: BB562_03150.
